Pathway: RNA polymerase - Gordonia phthalatica
KEGG pathway goq03020
Organism: Gordonia phthalatica (Prokaryotes > Bacteria > Actinomycetota > Gordonia)
Projected from a reference pathway through KEGG orthologs, so not all of it need apply to this organism.
Only part of this genome's gene assignments is listed here.
Class: Genetic Information Processing > Transcription

[Genes]
- ACH46_15400: DNA-directed RNA polymerase subunit alpha [K03040; EC 2.7.7.6]
- ACH46_16495: DNA-directed RNA polymerase subunit beta [K03043; EC 2.7.7.6]
- ACH46_16490: DNA-directed RNA polymerase subunit beta' [K03046; EC 2.7.7.6]
- ACH46_09880: DNA-directed RNA polymerase subunit omega [K03060; EC 2.7.7.6]
